A KEGG organism pathway
Organism: Sulfitobacter rhodophyticola (Prokaryotes > Bacteria > Alphaproteobacteria > Sulfitobacter)
Derived from the reference map by orthology, which does not show that the pathway is active here.
Only part of this genome's gene assignments is listed here.

## Reactions
* 2-C-Methyl-D-erythritol 2,4-cyclodiphosphate => 1-Hydroxy-2-methyl-2-butenyl 4-diphosphate. 2-C-Methyl-D-erythritol 2,4-cyclodiphosphate + 2 Reduced ferredoxin <=> 1-Hydroxy-2-methyl-2-butenyl 4-diphosphate + H2O + 2 Oxidized ferredoxin (R08689, EC 1.17.7.1). Catalysed by (E)-4-hydroxy-3-methylbut-2-enyl-diphosphate synthase: ispG (AB4X18_03875).
* 2-C-Methyl-D-erythritol 2,4-cyclodiphosphate => 1-Hydroxy-2-methyl-2-butenyl 4-diphosphate. 1-Hydroxy-2-methyl-2-butenyl 4-diphosphate + H2O + Oxidized flavodoxin <=> 2-C-Methyl-D-erythritol 2,4-cyclodiphosphate + Reduced flavodoxin (R10859, EC 1.17.7.3). Catalysed by (E)-4-hydroxy-3-methylbut-2-enyl-diphosphate synthase: ispG.

This pathway is Terpenoid backbone biosynthesis - Sulfitobacter rhodophyticola.
KEGG pathway srhd00900
Class: Metabolism > Metabolism of terpenoids and polyketides

Terpenoids, also known as isoprenoids, are a large class of natural products consisting of isoprene (C5) units. There are two biosynthetic pathways, the mevalonate pathway and the non-mevalonate pathway or the MEP/DOXP pathway, for the terpenoid building blocks: isopentenyl diphosphate (IPP) and dimethylallyl diphosphate (DMAPP). The action of prenyltransferases then generates higher-order building blocks: geranyl diphosphate (GPP), farsenyl diphosphate (FPP), and geranylgeranyl diphosphate (GGPP), which are the precursors of monoterpenoids (C10), sesquiterpenoids (C15), and diterpenoids (C20), respectively. Condensation of these building blocks gives rise to the precursors of sterols (C30) and carotenoids (C40). The MEP/DOXP pathway is absent in higher animals and fungi, but in green plants the MEP/DOXP and mevalonate pathways co-exist in separate cellular compartments. The MEP/DOXP pathway, operating in the plastids, is responsible for the formation of essential oil monoterpenes and linalyl acetate, some sesquiterpenes, diterpenes, and carotenoids and phytol. The mevalonate pathway, operating in the cytosol, gives rise to triterpenes, sterols, and most sesquiterpenes.
